Protein homeostasis > ubiquitin-proteasome system > ubiquitin-fold protein deconjugation > UBQ deconjugation > UBP deubiquitinase activities > deubiquitinase *(UBP15-21)
Solanum tuberosum, MapMan bin assignment (Mercator4 v7, UniTato)

Identifier: 19.2.3.1.1.6
Parent bin: Protein homeostasis > ubiquitin-proteasome system > ubiquitin-fold protein deconjugation > UBQ deconjugation > UBP deubiquitinase activities

Genes assigned to this bin (4):
Soltu.DM.08G018420, Soltu.DM.12G003990, Soltu.DM.07G022820, Soltu.DM.04G030810
